One subsystem of Path2Models BMID000000140419, a genome-scale metabolic model of Phaeodactylum tricornutum (strain CCAP 1055/1): 32 reactions and 44 genes.
The model assigns no subsystems; reactions are grouped by the KEGG pathway of their KEGG reaction, so a group may be only a fragment of its pathway. Arrows are two-way because the pipeline did not curate directions.

1. Succinate:ubiquinone oxidoreductase, EC 1.3.5.1
   succinate(2-) + Ubiquinone <-> Ubiquinol + fumarate(2-)  (intracellular)
   Genes: SDH2 [PHATRDRAFT_52539] or PHATR_18516 or SDH1 [PHATR_41812]

2. (S)-malate hydro-lyase (fumarate-forming), EC 4.2.1.2
   H2O + fumarate(2-) <-> (S)-malate  (intracellular)
   Genes: FUM1 [PHATRDRAFT_19708] or Fum [PHATRDRAFT_36139]

3. (S)-malate:NAD+ oxidoreductase, EC 1.1.1.299, 1.1.1.37, 1.1.1.38
   H(+) + NADH(2-) + oxaloacetate <-> NAD(+) + (S)-malate  (intracellular)
   Genes: MDH [PHATRDRAFT_51297]

4. (S)-Malate:NADP+ oxidoreductase(oxaloacetate-decarboxylating), EC 1.1.1.38, 1.1.1.39, 1.1.1.40, 4.1.1.3
   CO(2) + pyruvate + NADPH <-> NADP(+) + (S)-malate  (intracellular)
   Genes: PHATRDRAFT_51970 or ME1 [PHATRDRAFT_56501]

5. (S)-malate:NAD+ oxidoreductase (decarboxylating), EC 1.1.1.38, 1.1.1.39, 1.1.1.40, 4.1.1.3
   NAD(+) + (S)-malate <-> NADH(2-) + CO(2) + pyruvate  (intracellular)
   Genes: PHATRDRAFT_51970 or ME1 [PHATRDRAFT_56501]

6. pyruvate:thiamin diphosphate acetaldehydetransferase (decarboxylating), EC 1.2.4.1, 2.2.1.6, 4.1.1.1
   H(+) + H(+) + pyruvate + Thiamine diphosphate <-> CO(2) + 2-Hydroxyethyl-ThPP  (intracellular)
   Genes: PDHB1 [PHATRDRAFT_20183] or PDHA1 [PHATRDRAFT_55035] or PHATRDRAFT_56476 or DHLTA_2 [PHATRDRAFT_13894] or DHLTA_1 [PHATRDRAFT_17401] or DHLTA_3 [PHATRDRAFT_23850] or DLDH [PHATRDRAFT_26432] or pDLDH1 [PHATRDRAFT_30113] or PHATRDRAFT_38009 or PHATRDRAFT_bd1828

7. R03270, EC 1.2.4.1
   H(+) + [Dihydrolipoyllysine-residue acetyltransferase] S-acetyldihydrolipoyllysine + Thiamine diphosphate <-> 2-Hydroxyethyl-ThPP + Enzyme N6-(lipoyl)lysine  (intracellular)
   Genes: PDHB1 [PHATRDRAFT_20183] or PDHA1 [PHATRDRAFT_55035] or DHLTA_2 [PHATRDRAFT_13894] or DHLTA_1 [PHATRDRAFT_17401] or DHLTA_3 [PHATRDRAFT_23850] or DLDH [PHATRDRAFT_26432] or pDLDH1 [PHATRDRAFT_30113] or PHATRDRAFT_38009 or PHATRDRAFT_bd1828

8. enzyme N6-(dihydrolipoyl)lysine:NAD+ oxidoreductase, EC 1.8.1.4
   H(+) + NADH(2-) + Enzyme N6-(lipoyl)lysine <-> dihydrolipoylprotein + NAD(+)  (intracellular)
   Genes: DLDH [PHATRDRAFT_26432] or pDLDH1 [PHATRDRAFT_30113] or OGD1 [PHATRDRAFT_29016] or PHATRDRAFT_40430 or PHATRDRAFT_11021 or DHLTA_4 [PHATRDRAFT_54219] or PHATRDRAFT_9476 or DHLTA_2 [PHATRDRAFT_13894] or DHLTA_1 [PHATRDRAFT_17401] or PDHB1 [PHATRDRAFT_20183] or DHLTA_3 [PHATRDRAFT_23850] or PHATRDRAFT_38009 or PDHA1 [PHATRDRAFT_55035] or PHATRDRAFT_bd1828

9. acetyl-CoA:enzyme N6-(dihydrolipoyl)lysine S-acetyltransferase, EC 2.3.1.12
   dihydrolipoylprotein + acetyl-CoA(4-) <-> CoA + [Dihydrolipoyllysine-residue acetyltransferase] S-acetyldihydrolipoyllysine  (intracellular)
   Genes: DHLTA_2 [PHATRDRAFT_13894] or DHLTA_1 [PHATRDRAFT_17401] or DHLTA_3 [PHATRDRAFT_23850] or PHATRDRAFT_38009 or PHATRDRAFT_bd1828 or PDHB1 [PHATRDRAFT_20183] or DLDH [PHATRDRAFT_26432] or pDLDH1 [PHATRDRAFT_30113] or PDHA1 [PHATRDRAFT_55035]

10. Acetaldehyde:NAD+ oxidoreductase, EC 1.17.1.4, 1.2.1.18, 1.2.1.19, 1.2.1.21, 1.2.1.22, 1.2.1.24, 1.2.1.28, 1.2.1.3, 1.2.1.31, 1.2.1.32, 1.2.1.36, 1.2.1.39, 1.2.1.41, 1.2.1.46, 1.2.1.47, 1.2.1.48, 1.2.1.5, 1.2.1.69, 1.2.1.8, 1.5.1.12
   H2O + acetaldehyde + NAD(+) <-> 2 H(+) + NADH(2-) + acetate  (intracellular)
   Genes: PHATRDRAFT_16540

11. Acetaldehyde:NADP+ oxidoreductase, EC 1.2.1.3, 1.2.1.4, 1.2.1.5
   H2O + NADP(+) + acetaldehyde <-> 2 H(+) + acetate + NADPH  (intracellular)
   Genes: PHATRDRAFT_16540

12. ATP:acetate adenylyltransferase, EC 6.2.1.1
   H(+) + acetate + ATP <-> diphosphate(3-) + acetyl AMP  (intracellular)
   Genes: PHATRDRAFT_22974

13. acetyl adenylate:CoA acetyltransferase, EC 6.2.1.1
   H(+) + AMP + acetyl-CoA(4-) <-> CoA + acetyl AMP  (intracellular)
   Genes: PHATRDRAFT_22974

14. ATP:pyruvate,phosphate phosphotransferase, EC 2.7.9.1
   pyruvate + ATP + phosphate <-> H(+) + diphosphate(3-) + AMP + phosphoenolpyruvate  (intracellular)
   Genes: PPdK [PHATRDRAFT_21988]

15. ATP:pyruvate 2-O-phosphotransferase, EC 2.7.1.40
   pyruvate + ATP <-> H(+) + ADP + phosphoenolpyruvate  (intracellular)
   Genes: PK5 [PHATRDRAFT_49002] or PK2 [PHATRDRAFT_49098] or PK6 [PHATRDRAFT_56172] or PK3 [PHATRDRAFT_56445] or NDK3 [PHATRDRAFT_25127] or NDK1 [PHATRDRAFT_41676] or NDK2 [PHATRDRAFT_42104]

16. phosphate:oxaloacetate carboxy-lyase (adding phosphate;phosphoenolpyruvate-forming), EC 4.1.1.31
   H(+) + oxaloacetate + phosphate <-> CO(2) + H2O + phosphoenolpyruvate  (intracellular)
   Genes: PEPCase_2 [PHATRDRAFT_51136]

17. pyruvate:ferredoxin 2-oxidoreductase (CoA-acetylating), EC 1.2.7.-, 1.2.7.1
   H(+) + CO(2) + reduced ferredoxin + acetyl-CoA(4-) <-> CoA + oxidized ferredoxin + pyruvate  (intracellular)
   Genes: DHLTA_2 [PHATRDRAFT_13894] or DHLTA_1 [PHATRDRAFT_17401] or PDHB1 [PHATRDRAFT_20183] or DHLTA_3 [PHATRDRAFT_23850] or DLDH [PHATRDRAFT_26432] or pDLDH1 [PHATRDRAFT_30113] or PHATRDRAFT_38009 or PDHA1 [PHATRDRAFT_55035] or PHATRDRAFT_bd1828

18. Pyruvate:carbon-dioxide ligase (ADP-forming), EC 6.4.1.1
   pyruvate + ATP + bicarbonate <-> H(+) + oxaloacetate + ADP + phosphate  (intracellular)
   Genes: PYC1 [PHATRDRAFT_30519] or PYC2 [PHATRDRAFT_49339]

19. ATP:oxaloacetate carboxy-lyase (transphosphorylating;phosphoenolpyruvate-forming), EC 4.1.1.49
   CO(2) + ADP + phosphoenolpyruvate <-> ATP + oxaloacetate  (intracellular)
   Genes: PEPCase_2 [PHATRDRAFT_51136]

20. GTP:oxaloacetate carboxy-lyase (adding GTP;phosphoenolpyruvate-forming), EC 4.1.1.32
   H(+) + oxaloacetate + GTP <-> CO(2) + GDP(2-) + phosphoenolpyruvate  (intracellular)
   Genes: PEPCase_2 [PHATRDRAFT_51136]

21. ITP:oxaloacetate carboxy-lyase (adding ITP; phosphoenolpyruvate-forming), EC 4.1.1.32, 4.1.1.49
   H(+) + CO(2) + phosphoenolpyruvate + IDP <-> ITP(3-) + oxaloacetate  (intracellular)
   Genes: PEPCase_2 [PHATRDRAFT_51136]

22. oxaloacetate carboxy-lyase (pyruvate-forming), EC 1.1.1.38, 1.1.1.40, 4.1.1.-, 4.1.1.3
   H(+) + oxaloacetate <-> CO(2) + pyruvate  (intracellular)
   Genes: PYC1 [PHATRDRAFT_30519] or PYC2 [PHATRDRAFT_49339]

23. NTP:pyruvate O2-phosphotransferase, EC 2.7.1.40
   pyruvate + ribonucleoside triphosphate <-> ribonucleoside diphosphate + phosphoenolpyruvate  (intracellular)
   Genes: PK5 [PHATRDRAFT_49002] or PK2 [PHATRDRAFT_49098] or PK6 [PHATRDRAFT_56172] or PK3 [PHATRDRAFT_56445]

24. ATP:pyruvate,water phosphotransferase, EC 2.7.9.2
   H2O + pyruvate + ATP <-> 2 H(+) + AMP + phosphoenolpyruvate + phosphate  (intracellular)
   Genes: PK5 [PHATRDRAFT_49002] or PK2 [PHATRDRAFT_49098] or PK6 [PHATRDRAFT_56172] or PK3 [PHATRDRAFT_56445]

25. (R)-Lactate:ferricytochrome-c 2-oxidoreductase, EC 1.1.2.4
   2 H(+) + pyruvate + 2 ferrocytochrome c <-> 2 ferricytochrome c + (R)-lactate  (intracellular)
   Genes: PHATRDRAFT_55040

26. (R)-S-Lactoylglutathione hydrolase, EC 3.1.2.6
   H(+) + (R)-lactate + glutathione <-> (R)-S-lactoylglutathionate(1-) + H2O  (intracellular)
   Genes: GLO_2 [PHATRDRAFT_16683]

27. (R)-S-Lactoylglutathione methylglyoxal-lyase (isomerizing), EC 4.4.1.5
   methylglyoxal + glutathione <-> (R)-S-lactoylglutathionate(1-)  (intracellular)
   Genes: GLXI [PHATRDRAFT_12663]

28. Acetyl-CoA:formate C-acetyltransferase, EC 1.97.1.4, 2.3.1.54
   CoA + pyruvate <-> acetyl-CoA(4-) + formate  (intracellular)
   Genes: DHLTA_2 [PHATRDRAFT_13894] or DHLTA_1 [PHATRDRAFT_17401] or PDHB1 [PHATRDRAFT_20183] or DHLTA_3 [PHATRDRAFT_23850] or DLDH [PHATRDRAFT_26432] or pDLDH1 [PHATRDRAFT_30113] or PHATRDRAFT_38009 or PDHA1 [PHATRDRAFT_55035] or PHATRDRAFT_bd1828

29. Acetyl-CoA:acetyl-CoA C-acetyltransferase, EC 2.3.1.16, 2.3.1.9
   CoA + acetoacetyl-CoA(4-) <-> 2 acetyl-CoA(4-)  (intracellular)
   Genes: PHATRDRAFT_23913

30. acetyl-CoA:3-methyl-2-oxobutanoate C-acetyltransferase (thioester-hydrolysing, carboxymethyl-forming), EC 2.3.3.13, 4.1.3.12
   H2O + acetyl-CoA(4-) + 3-methyl-2-oxobutanoate <-> H(+) + CoA + (2S)-2-isopropylmalate(2-)  (intracellular)
   Genes: PHATRDRAFT_38362 or PHATRDRAFT_44618

31. Acetyl-CoA:carbon-dioxide ligase (ADP-forming), EC 6.4.1.2
   H(+) + malonyl-CoA(5-) + ADP + phosphate <-> acetyl-CoA(4-) + ATP + bicarbonate  (intracellular)
   Genes: ACC1 [PHATRDRAFT_54926] or ACC2 [PHATRDRAFT_55209]

32. Acetate:CoA ligase (ADP-forming), EC 6.2.1.13
   CoA + acetate + ATP <-> acetyl-CoA(4-) + ADP + phosphate  (intracellular)
   Genes: PHATRDRAFT_22974

Subsystem: Pyruvate metabolism